EMBL GEMs Lentisphaera araneosa HTCC2155: genome-scale metabolic model of Lentisphaera araneosa HTCC2155
Built automatically with CarveMe from the RefSeq genome (Machado et al. 2018, PMID 30192979).

The model has 1464 reactions, 1101 metabolites and 628 genes. Metabolites by compartment: cytosol 778, periplasm 181, extracellular space 142.
The model file names no subsystems; reactions are grouped by the subsystem or pathway that their identifiers have in BiGG, VMH, KEGG or MetaCyc, so a group may be only a fragment of its pathway.

Subsystems (reactions, genes):
- Exchange and demand reactions: 145, 0
- Glycerophospholipid metabolism: 125, 19
- Cofactor and Prosthetic Group Biosynthesis: 122, 95
- Cell Envelope Biosynthesis: 119, 43
- Transport, Inner Membrane: 89, 22
- Nucleotide Salvage Pathway: 73, 30
- Alternate Carbon Metabolism: 73, 68
- Transport, Outer Membrane Porin: 64, 3
- Transport: 45, 38
- Membrane Lipid Metabolism: 43, 11
- Lipopolysaccharide Biosynthesis / Recycling: 41, 25
- Purine and Pyrimidine Biosynthesis: 25, 17
- Inorganic Ion Transport and Metabolism: 23, 10
- Arginine and proline metabolism: 21, 19
- Transport, extracellular: 21, 23
- Tyrosine, Tryptophan, and Phenylalanine Metabolism: 20, 21
- Transport, Outer Membrane: 19, 5
- Glycolysis / Gluconeogenesis: 19, 24
- Valine, leucine, and isoleucine metabolism: 16, 13
- Reactions with no subsystem: 15, 13
- Cysteine Metabolism: 14, 20
- Methionine Metabolism: 14, 13
- Oxidative Phosphorylation: 14, 9
- Murein Recycling: 13, 12
- Threonine and Lysine Metabolism: 13, 14
- Murein Biosynthesis: 12, 4
- Citric Acid Cycle: 11, 11
- Pentose phosphate pathway: 11, 11
- Pyruvate metabolism: 10, 8
- Vitamins and Cofactor Biosynthesis: 10, 8
- Histidine metabolism: 10, 12
- Nitrogen metabolism: 9, 6
- Folate Metabolism: 9, 7
- 4 hydroxyphenylacetate catabolism: 8, 3
- Glycine and Serine Metabolism: 8, 9
- Amino acids and related molecules: 8, 6
- Lysine metabolism: 6, 3
- Fatty Acid Metabolism: 6, 1
- Aromatic Compounds Degradation, B Ketoadipate pathway: 5, 2
- Alanine and Aspartate Metabolism: 5, 6
- Carbohydrates and related molecules: 5, 1
- Anaplerotic Reactions: 5, 6
- TCA cycle: 4, 5
- Amino Acid Metabolism: 4, 4
- Methylglyoxal Metabolism: 4, 4
- Valine, leucine and isoleucine degradation: 4, 2
- Fructose and mannose metabolism: 4, 2
- Galactose metabolism: 4, 2
- Xylan Metabolism: 4, 3
- Glutamate metabolism: 4, 5
- Lipids: 3, 1
- Riboflavin metabolism: 3, 3
- Butanoate metabolism: 3, 1
- Lysine biosynthesis: 3, 2
- Nucleotide Metabolism: 3, 3
- Glycine, serine and threonine metabolism: 3, 3
- Membrane bioenergetics: 3, 2
- Polyprenyl Metabolism: 3, 2
- Central Metabolism: 3, 7
- Glyoxylate Metabolism: 3, 2
- Glycine, serine, alanine, and threonine metabolism: 3, 2
- NAD Metabolism: 3, 3
- Pentose and glucuronate interconversions: 3, 2
- Tyrosine metabolism: 2, 1
- Fatty Acid Degradation: 2, 2
- Alternate Carbon and Nitrogen source, Amines and Polyamines Metabolism: 2, 2
- Aromatic Compound degradation: 2, 1
- Other Amino Acid Metabolism: 2, 1
- Pyrimidine metabolism: 2, 2
- Purine metabolism: 2, 1
- Fatty acid activation: 2, 2
- Phosphate and sulfur: 2, 1
- Energy Metabolism: 2, 1
- Respiratory chain: 2, 3
- Glyoxylate and dicarboxylate metabolism: 2, 4
- Glutathione metabolism: 2, 1
- Biomass and maintenance functions: 2, 3
- Gluconeogenesis: 2, 1
- Respiration: 2, 2
- Aminosugars metabolism: 1, 0
- Thiamine metabolism: 1, 0
- IMP Biosynthesis: 1, 2
- Glycerolipid metabolism: 1, 1
- Coenzymes and prosthetic groups: 1, 1
- Cellulose Metabolism: 1, 1
- Transport, ABC system: 1, 0
- Putative Transporters: 1, 0
- Folate biosynthesis: 1, 1
- UTP/CTP de novo Synthesis: 1, 0
- Methane metabolism: 1, 2
- Photosynthesis: 1, 0
- One carbon pool by folate: 1, 2
- Membrane Metabolism: 1, 0
- Channel-type facilitator: 1, 5
- Laminarine Metabolism: 1, 1
- Inositol phosphate metabolism: 1, 0
- Starch and sucrose metabolism: 1, 0
- Sulfur metabolism: 1, 0
- Wood Ljungadhl Pathway: 1, 0
- Other: 1, 0
- Nitrite metabolism: 1, 1
- Vitamin B6 metabolism: 1, 2
- Pyridoxine Metabolism: 1, 1
- ATP-driven transport: 1, 0
- Raffinose Metabolism: 1, 3
- Alternate Carbon source: 1, 1
- Nucleotides: 1, 2
- Secondary transporters: 1, 1
- Glycogen and sucrose metabolism: 1, 1
- Alanine, aspartate and glutamate metabolism: 1, 1
- Oxidoreduction of electron transfer metabolites: 1, 1
- SUCC transport: 1, 1
- Lipopolysaccharide biosynthesis: 1, 0
- Cofactor and Prosthetic Group Metabolism: 1, 3
- Nucleotide interconversion: 1, 0
- Aminosugar metabolism: 1, 1

Biomass reaction Biomass reaction: 0.000215957 10-Formyltetrahydrofolate + 0.497466 L-Alanine + 0.000215957 S-Adenosyl-L-methionine + 0.286451 L-Arginine + 0.233442 L-Asparagine + 0.233442 L-Aspartate + 52.4155 ATP + 0.00504062 Calcium + 0.00504062 Chloride + 0.000557809 Coenzyme A + 9.68419e-05 Co2+ + 0.129292 CTP + 0.000686609 Cu2+ + 0.0886878 L-Cysteine + 0.0253397 DATP + 0.0261638 DCTP + 0.0261638 DGTP + 0.0253397 DTTP + 0.000215957 Flavin adenine dinucleotide oxidized + 0.00650293 Fe2+ + 0.00756142 Fe3+ + 0.254849 L-Glutamine + 0.254849 L-Glutamate + 0.59329 Glycine + 0.208303 GTP + 47.0666 H2O + 0.0917461 L-Histidine + 0.281354 L-Isoleucine + 0.189029 Potassium + 0.436303 L-Leucine + 0.332324 L-Lysine + 0.148832 L-Methionine + 0.00840103 Magnesium + 0.000215957 5,10-Methylenetetrahydrofolate + 0.000669178 Mn2+ + 9.68419e-05 Menaquinol 8 + 0.00177318 Nicotinamide adenine dinucleotide + 0.000432883 Nicotinamide adenine dinucleotide phosphate + 0.179414 L-Phenylalanine + 0.214074 L-Proline + 0.000215957 Pyridoxal 5'-phosphate + 0.000215957 Riboflavin + 0.208977 L-Serine + 0.004201 Sulfate + 0.000215957 5,6,7,8-Tetrahydrofolate + 0.000215957 Thiamine diphosphate + 0.245675 L-Threonine + 0.0550478 L-Tryptophan + 0.133541 L-Tyrosine + 0.0968419 Undecaprenyl-diphospho-N-acetylmuramoyl-(N-acetylglucosamine)-L-ala-D-glu-meso-2,6-diaminopimeloyl-D-ala-D-ala + 0.139553 UTP + 0.409798 L-Valine + 0.000330231 Zinc => 52.2462 ADP + 52.2462 H+ + 52.242 Phosphate + 0.749462 Diphosphate